Organism: Halomonas campaniensis. Proteins placed by automatic annotation (unreviewed entries).

Sub-pathway: D-glyceraldehyde 3-phosphate and glycerone phosphate from D-glucose
Step 2 of 4: glucose-6-phosphate isomerase (EC 5.3.1.9). Genes: pgi (JI62_12580, A0A246RWQ0), pgi (JI62_01660, A0A246S4E8), pgi (BDK63_000345, A0A7W5K036), pgi (BDK63_002111, A0A7W5K3E9)
  alpha-D-glucose 6-phosphate = beta-D-fructose 6-phosphate [RHEA:11816]
Step 3 of 4: diphosphate--fructose-6-phosphate 1-phosphotransferase (EC 2.7.1.90). Genes: pfp (JI62_18390, A0A246RVX7), pfp (BDK63_003111, A0A7W5K5B7)
  beta-D-fructose 6-phosphate + diphosphate = beta-D-fructose 1,6-bisphosphate + phosphate + H(+) [RHEA:13613]
Step 4 of 4: fructose-bisphosphate aldolase (EC 4.1.2.13). Genes: JI62_07390 (A0A246S1M8), BDK63_003067 (A0A7W5K572)
  beta-D-fructose 1,6-bisphosphate = D-glyceraldehyde 3-phosphate + dihydroxyacetone phosphate [RHEA:14729]

Sub-pathway: D-glyceraldehyde 3-phosphate from glycerone phosphate
Step 1 of 1: triose-phosphate isomerase (EC 5.3.1.1). Genes: tpiA (JI62_21775, A0A246RUZ9), tpiA (BDK63_001718, A0A7W5PBD7)
  D-glyceraldehyde 3-phosphate = dihydroxyacetone phosphate [RHEA:18585]

Sub-pathway: pyruvate from D-glyceraldehyde 3-phosphate
Step 2 of 5: phosphoglycerate kinase (EC 2.7.2.3). Genes: pgk (JI62_07395, A0A246S1N5), pgk (BDK63_003068, A0A7W5K579)
  (2R)-3-phosphoglycerate + ATP = (2R)-3-phospho-glyceroyl phosphate + ADP [RHEA:14801]
Step 3 of 5: phosphoglycerate mutase (2,3-diphosphoglycerate-dependent) (EC 5.4.2.11); phosphoglycerate mutase (2,3-diphosphoglycerate-independent) (EC 5.4.2.12). Genes: gpmI (JI62_00055, A0A246S5V3), gpmI (BDK63_000615, A0A7W5K0P2)
  (2R)-2-phosphoglycerate = (2R)-3-phosphoglycerate [RHEA:15901]
Step 4 of 5: phosphopyruvate hydratase (EC 4.2.1.11). Genes: eno (JI62_13290, A0A246RWX5), eno (BDK63_001530, A0A7W5K3F3)
  (2R)-2-phosphoglycerate = phosphoenolpyruvate + H2O [RHEA:10164]
Step 5 of 5: pyruvate kinase (EC 2.7.1.40). Genes: JI62_12610 (A0A246RYQ6), JI62_04170 (A0A246S3Q7), BDK63_000237 (A0A7W5JZW9), BDK63_001677 (A0A7W5K2V4)
  pyruvate + ATP = phosphoenolpyruvate + ADP + H(+) [RHEA:18157]

Pathway: glycolysis (carbohydrate degradation) in Halomonas campaniensis.
